EMBL GEMs Phycicoccus jejuensis NRRL B 24460, a genome-scale metabolic model of Phycicoccus jejuensis NRRL B 24460: subsystems with one or two reactions
The model file names no subsystems; reactions are grouped by the subsystem or pathway that their identifiers have in BiGG, VMH, KEGG or MetaCyc, so a group may be only a fragment of its pathway.

Benzoate degradation
- CoA + 3-Oxoadipyl-CoA → Acetyl-CoA + Succinyl-CoA in the cytosol. 3-oxoadipyl-CoA thiolase (EC 2.3.1.174), encoded by WP_030528873.1 or WP_030529026.1.

Urea cycle and metabolism of amino groups
- 4-Aminobutanal + H2O + NADP+ → 4-Aminobutanoate + 2 H+ + NADPH in the cytosol. 4-Aminobutyraldehyde:NAD+ oxidoreductase (EC 1.2.1.3), encoded by WP_030527153.1.

Aminosugars metabolism
- N-Acetyl-D-glucosamine 6-phosphate ⇌ N-Acetyl-D-glucosamine 1-phosphate in the cytosol. Phosphoacetylglucosamine mutase (EC 5.4.2.3), encoded by WP_030529486.1.

Pyruvate Met
- Acetyl phosphate + H2O → Acetate + H+ + Phosphate in the cytosol. Acylphosphatase (2) (EC 3.6.1.7), encoded by WP_051750403.1.

Nucleotide Metabolism
- AMP + Inorganic triphosphate ⇌ ADP + Diphosphate in the cytosol. Adenylate kinase (Inorganic triphosphate) (EC 2.7.4.3), encoded by WP_030526850.1.
- ATP + Ammonium + UTP → ADP + CTP + 2 H+ + Phosphate in the cytosol. CTP synthase  NH3 (EC 6.3.4.2), encoded by WP_030528255.1.

Nucleotides
- DAMP + DATP ⇌ 2 DADP in the cytosol. Adenylate kinase (d form), encoded by WP_030526850.1.
- ATP + H+ + Sulfate → Adenosine 5'-phosphosulfate + Diphosphate in the cytosol. Sulfate adenylyltransferase (EC 2.7.7.4), encoded by WP_030528724.1 and WP_030528725.1.

Purine synthesis
- Adenosine + GTP → AMP + GDP + H+ in the cytosol. Adenosine kinase, encoded by WP_030528222.1.
- Adenosine + DGTP → AMP + DGDP + H+ in the cytosol. Adenosine kinase, encoded by WP_030528222.1.

IMP Biosynthesis
- 5-amino-1-(5-phospho-D-ribosyl)imidazole + CO2 ⇌ 5-amino-1-(5-phospho-D-ribosyl)imidazole-4-carboxylate + H+ in the cytosol. Phosphoribosylaminoimidazole carboxylase (EC 4.1.1.21), encoded by (WP_030527621.1 and WP_030527674.1) or (WP_030527673.1 and WP_030527674.1).

Purine metabolism
- Allantoin [extracellular space] + H+ [extracellular space] ⇌ Allantoin [cytosol] + H+ [cytosol]. Allantoin transport in via proton symport, encoded by WP_030526933.1.
- ATP + IDP → ADP + ITP in the cytosol. Nucleoside diphosphate kinase  ATPIDP (EC 2.7.4.6), encoded by WP_030527382.1.

Ubiquinone Biosynthesis
- 2-Demethylmenaquinone 8 + S-Adenosyl-L-methionine + H+ → S-Adenosyl-L-homocysteine + Menaquinol 8 in the cytosol. S-adenosylmethione:2-demthylmenaquinone methyltransferase (menaquinone 8), encoded by WP_030526703.1.

ATP-driven transport
- ATP [cytosol] + H2O [cytosol] + L-Arginine [extracellular space] → ADP [cytosol] + L-Arginine [cytosol] + H+ [cytosol] + Phosphate [cytosol]. L-arginine transport via ABC system (EC 3.6.3.21), encoded by WP_030526415.1 and WP_030526416.1 and WP_051750384.1.

Glycine, serine and threonine metabolism
- Betaine aldehyde + H2O + NAD+ → Glycine betaine + 2 H+ + NADH in the cytosol. Betaine-aldehyde dehydrogenase (EC 1.2.1.8), encoded by WP_030529591.1.
- Glycine + H+ + Lipoylprotein → CO2 + S Aminomethyldihydrolipoylprotein in the cytosol. Glycine-cleavage complex (EC 1.4.4.2), encoded by WP_030529157.1.

Butanoate metabolism
- NAD+ + R R 2 3 Butanediol ⇌ H+ + NADH + R Acetoin in the cytosol. R R  butanediol dehydrogenase (EC 1.1.1.4), encoded by WP_030528600.1.
- CO2 + H2O ⇌ H+ + Bicarbonate in the cytosol. HCO3 equilibration reaction (EC 4.2.1.1), spontaneous (no gene).

Fatty acid synthesis
- Acetoacetyl-ACP + 11 H+ + 3 Malonyl-[acyl-carrier protein] + 8 NADPH → 3 Acyl carrier protein + 3 CO2 + Decanoyl-ACP (n-C10:0ACP) + 4 H2O + 8 NADP+ in the cytosol. Fatty acid biosynthesis (n-C10:0), no gene assigned.
- 3 H+ + Malonyl-[acyl-carrier protein] + 2 NADPH + Octadecanoyl-ACP (n-C18:0ACP) → Acyl carrier protein + CO2 + H2O + 2 NADP+ + Eicosanoyl-ACP (n-C20:0) in the cytosol. Fatty acid biosynthesis (n-C20:0), no gene assigned.

Other Amino Acid Metabolism
- Choline + NAD+ → Betaine aldehyde + H+ + NADH in the cytosol. Choline dehydrogenase (EC 1.1.1.1), encoded by WP_030529590.1.
- D-Alanine + H2O + O2 → Hydrogen peroxide + Ammonium + Pyruvate in the cytosol. D amino acid oxidase (EC 1.4.3.3), encoded by WP_030528780.1.

Folate biosynthesis
- Dihydroneopterin → Glycolaldehyde + 2 Amino 4 hydroxy 6 hydroxymethyl 7 8 dihydropteridine in the cytosol. Dihydroneopterin aldolase, encoded by WP_051750183.1.

Riboflavin metabolism
- GTP + 3 H2O → Formate + 2 H+ + Diphosphate + 2 5 Diamino 6 hydroxy 4 5 phosphoribosylamino pyrimidine in the cytosol. GTP cyclohydrolase II, encoded by WP_030528305.1.
- H+ + H2O + 2 5 Diamino 6 hydroxy 4 5 phosphoribosylamino pyrimidine → 5-Amino-6-(5'-phosphoribosylamino)uracil + Ammonium in the cytosol. Diaminohydroxyphosphoribosylaminopyrimidine deaminase, encoded by WP_036829924.1.

Fructose and mannose metabolism
- D-Fructose 1-phosphate ⇌ Dihydroxyacetone phosphate + D-Glyceraldehyde in the cytosol. D Fructose 1 phosphate D glyceraldehyde 3 phosphate lyase (EC 4.1.2.13), encoded by WP_030527203.1 or WP_051750257.1.
- NAD+ + D-Sorbitol → D-Fructose + H+ + NADH in the cytosol. D sorbitol dehydrogenase  D fructose producing (EC 1.1.1.15), encoded by WP_030526331.1.

Methane metabolism
- Formate + NAD+ → CO2 + NADH in the cytosol. Formate dehydrogenase (EC 1.2.1.2), encoded by WP_036830541.1 and WP_084696499.1.

Membrane bioenergetics
- FMN + H+ + NADPH → NADP+ + Flavin mononucleotide reduced in the cytosol. FMN reductase  NADPH dependent, no gene assigned.

Respiratory chain
- NADP+ + Reduced ferredoxin ⇌ H+ + NADPH + Oxidized ferredoxin in the cytosol. FRDO (EC 1.18.1.2), encoded by WP_036828721.1 and WP_084696540.1.

Putative Transporters
- D-Galactarate [extracellular space] + H+ [extracellular space] ⇌ D-Galactarate [cytosol] + H+ [cytosol]. D-galactarte transport via proton symport, reversible, no gene assigned.

One carbon pool by folate
- 5,6,7,8-Tetrahydrofolate + S Aminomethyldihydrolipoylprotein → 5,10-Methylenetetrahydrofolate + Ammonium + Dihydrolipolprotein in the cytosol. Glycine cleavage complex (EC 2.1.2.10), encoded by WP_030528211.1 or WP_030529596.1.

Glyoxylate and dicarboxylate metabolism
- Glycolate + O2 → Glyoxylate + Hydrogen peroxide in the cytosol. Glycolate oxidase (EC 1.1.3.15), encoded by WP_030527036.1 or WP_084696914.1.
- Glyoxylate + H2O + NAD+ → 2 H+ + NADH + Oxalate in the cytosol. Glyoxylate oxidase, encoded by WP_030527153.1 or WP_030527715.1.

Glyoxylate Metabolism
- ATP + (R)-Glycerate → 3-Phospho-D-glycerate + ADP + H+ in the cytosol. Glycerate kinase (EC 2.7.1.31), encoded by WP_030528577.1.
- Glyoxylate + H+ + NADH → Glycolate + NAD+ in the cytosol. Glycolate dehydrogenase (NAD) (EC 1.1.1.79), encoded by WP_030528705.1.

Calvin cycle/Pentose phosphate pathway
- (R)-S-Lactoylglutathione ⇌ Reduced glutathione + Methylglyoxal in the cytosol. Glyoxalase I; Ni-dependent (EC 4.4.1.5), no gene assigned.

Glutathione metabolism
- 2 Reduced glutathione + Hydrogen peroxide → Oxidized glutathione + 2 H2O in the cytosol. Glutathione peridoxase (EC 1.11.1.9), encoded by WP_030528075.1.
- Reduced glutathione + H2O → Cys-Gly + L-Glutamate in the cytosol. Glutathione hydralase (periplasmic) (EC 3.4.19, 3.4.19.13), encoded by WP_030526192.1.

Terpenoid backbone biosynthesis
- Hydroxymethylglutaryl CoA → Acetoacetate + Acetyl-CoA in the cytosol. Hydroxymethylglutaryl-CoA lyase (EC 4.1.3.4), encoded by WP_030528638.1.

Starch and sucrose metabolism
- H2O + Maltose → 2 D-Glucose in the cytosol. Alpha glucosidase (EC 3.2.1.20), encoded by WP_030526517.1 or WP_030527436.1.
- Maltose + Phosphate → D-Glucose + Beta D Glucose 1 phosphate in the cytosol. Maltose phosphorylase (EC 2.4.1.8), encoded by WP_030527818.1.

Inositol phosphate metabolism
- D-Glucose 6-phosphate → 1D-myo-Inositol 1-phosphate in the cytosol. Myo Inositol 1 phosphate synthase (EC 5.5.1.4), encoded by WP_030526139.1.

1 2 Propanediol Catabolism
- CoA + NAD+ + Propanal ⇌ H+ + NADH + Propanoyl-CoA in the cytosol. Methylmalonate-semialdehyde dehydrogenase (propanol) (EC 1.2.1.87), encoded by WP_030526178.1.

Inositol Metabolism
- CoA + Malonate semialdehyde + NAD+ → Acetyl-CoA + CO2 + NADH in the cytosol. Methylmalonate-semialdehyde dehydrogenase (malonic semialdehyde) (EC 1.2.1.27), encoded by WP_030526178.1.

Mannitol Metabolism
- NAD+ + D-Mannitol → D-Fructose + H+ + NADH in the cytosol. Mannitol dehydrogenase (fructose) (EC 1.1.1.67), encoded by WP_030526331.1.
- NAD+ + D-Mannitol ⇌ H+ + D-Mannose + NADH in the cytosol. Mannitol dehydrogenase (EC 1.1.1.255), encoded by WP_030526331.1.

Sugar Metabolism
- Maltoheptaose → Maltooligosyltrehalose in the cytosol. MOTS, encoded by WP_084696680.1.
- H2O + Maltooligosyltrehalose → Maltopentaose + Trehalose in the cytosol. MOTH, encoded by WP_036829496.1.

NAD Metabolism
- ATP + Deamino-NAD+ + L-Glutamine + H2O → AMP + L-Glutamate + H+ + NAD+ + Diphosphate in the cytosol. Nicotinate-mononucleotide adenylyltransferase (EC 6.3.5.1), encoded by WP_030526299.1.

Nicotinate and nicotinamide metabolism
- H+ + Nicotinate + 5-Phospho-alpha-D-ribose 1-diphosphate → Nicotinate D-ribonucleotide + Diphosphate in the cytosol. NAPRTase (EC 2.4.2.11), encoded by WP_036828760.1.

Channel-type facilitator
- Nitrite [cytosol] → Nitrite [extracellular space]. Nitrite transport, extracellular, encoded by WP_030527350.1.

Other
- H+ + Ammonia ⇌ Ammonium in the cytosol. Ammomnium proton dissociation, spontaneous (no gene).

Biomass and maintenance functions
- ATP + H2O → ADP + H+ + Phosphate in the cytosol. Nucleoside-triphosphatase (ATP) (EC 3.6.4.9), encoded by WP_030526387.1 or WP_030529212.1 or WP_084696693.1.
- ATP + H2O → ADP + H+ + Phosphate in the cytosol. ATP maintenance requirement (EC 3.6.1.15, 3.6.1.3, 3.6.1.5), spontaneous (no gene).

Gluconeogenesis
- H+ + Pyruvate + Lipoamide → CO2 + S-Acetyldihydrolipoamide in the cytosol. Pyruvate dehydrogenase (lipoamide) (EC 1.2.4.1), encoded by WP_030527377.1 or (WP_030527052.1 and WP_030527053.1).
- CoA + S-Acetyldihydrolipoamide ⇌ Acetyl-CoA + Dihydrolipoamide in the cytosol. Pyruvate dehydrogenase (dihydrolipoamide) reversible (EC 2.3.1.12), encoded by WP_030527245.1.

Respiration
- ATP + Diphosphate → ADP + Inorganic triphosphate in the cytosol. Polyphosphate kinase, encoded by WP_030528471.1 or WP_030529044.1.
- ATP + Phosphate → ADP + Diphosphate in the cytosol. Polyphosphate kinase, encoded by WP_030529044.1.

CoA Biosynthesis
- D-4'-Phosphopantothenate + ATP + L-Cysteine → N-((R)-4-Phosphopantothenoyl)-L-cysteine + AMP + H+ + Diphosphate in the cytosol. 4'-Phosphopantothenate:L-cysteine ligase (EC 6.3.2.5), encoded by WP_030528292.1.

Vitamin B6 metabolism
- O2 + Pyridoxine → Hydrogen peroxide + Pyridoxal in the cytosol. Pyridoxine oxidase (EC 1.4.3.5), encoded by WP_030528651.1.

Secondary transporters
- H+ [extracellular space] + D-Sorbitol [extracellular space] → H+ [cytosol] + D-Sorbitol [cytosol]. D sorbitol transport in via proton symport, no gene assigned.

Cofactor Metabolism
- Isochorismate + Succinic semialdehyde → 2-Succinyl-6-hydroxy-2,4-cyclohexadiene-1-carboxylate + Pyruvate in the cytosol. SHCHCS, encoded by WP_030526700.1.
- Fe2+ + Sirohydrochlorin 2 → 2 H+ + Siroheme in the cytosol. SHCHF2, encoded by WP_030527345.1.

Oxidoreduction of electron transfer metabolites
- H+ + NADPH + Succinyl-CoA ⇌ CoA + NADP+ + Succinic semialdehyde in the cytosol. Succinyl-coA reductase (NADPH) (EC 1.2.1.76), encoded by WP_030528006.1.

Aromatic Compound degradation
- 4 H+ + Succinyl-CoA + Benzoate ⇌ Succinate + Benzoyl-CoA in the cytosol. Succinyl:benzoate CoA transferase, encoded by WP_030526195.1.
- 4-Hydroxybenzoate + Succinyl-CoA ⇌ Succinate + 4 hydroxybenoyl CoA in the cytosol. Succinyl:4-hydroxybenzoate CoA transferase, encoded by WP_030526195.1.

Cofactor and Prosthetic Group Metabolism
- Hydrogen peroxide + Reduced thioredoxin → 2 H2O + Oxidized thioredoxin in the cytosol. Hydrogen peroxide reductase (thioredoxin) (EC 1.11.1.16), encoded by (WP_030526272.1 and WP_030527514.1) or (WP_030527299.1 and WP_030527514.1).

Tryptophan metabolism
- 2-Oxoglutarate + L-Tryptophan ⇌ L-Glutamate + Indolepyruvate in the cytosol. Tryptophan transaminase (EC 2.6.1.27), encoded by WP_030527112.1 or WP_036829631.1.